Pathway: Pancreatic secretion - Macaca mulatta (rhesus monkey)
KEGG pathway mcc04972
Organism: Macaca mulatta (rhesus monkey) (Eukaryotes > Animals > Mammals > Primates)
The steps and any description are KEGG's general ones. This genome's genes are matched to them by orthology.
Class: Organismal Systems > Digestive system

The pancreas performs both exocrine and endocrine functions. The exocrine pancreas consists of two parts, the acinar and duct cells. The primary functions of pancreatic acinar cells are to synthesize and secrete digestive enzymes. Stimulation of the cell by secretagogues such as acetylcholine (ACh) and cholecystokinin (CCK) causes the generation of an intracellular Ca2+ signal. This signal, in turn, triggers the fusion of the zymogen granules with the apical plasma membrane, leading to the polarised secretion of the enzymes. The major task of pancreatic duct cells is the secretion of fluid and bicarbonate ions (HCO3-), which neutralize the acidity of gastric contents that enter the duodenum. An increase in intracellular cAMP by secretin is one of the major signals of pancreatic HCO3- secretion. Activation of the CFTR Cl- channel and the CFTR-dependent Cl-/HCO3- exchange activities is responsible for cAMP-induced HCO3- secretion.

Interactions and regulation (reference wiring, genes placed by orthology):
Key: -> activation, -| inhibition, => induced expression, =| repressed expression, --- binding, -+- dissociation, ..> indirect effect, -/- lost interaction, ... state change.
Acetylcholine -> CHRM3
CHRM3 -> GNAQ
GNAQ -> PLCB2 group (PLCB2, PLCB3, PLCB1, PLCB4)
PLCB2 group -> Diacylglycerol; D-myo-Inositol 1,4,5-trisphosphate
Diacylglycerol -> PRKCA/PRKCB/PRKCG
D-myo-Inositol 1,4,5-trisphosphate -> ITPR1/ITPR2/ITPR3
CCK is linked to CCKAR (relation type not given)
CCKAR -> GNAQ
CCKAR -> CD38/BST1 (indirect effect)
CD38/BST1 -> Cyclic ADP-ribose; Nicotinic acid adenine dinucleotide phosphate
Cyclic ADP-ribose -> RYR2
Nicotinic acid adenine dinucleotide phosphate -> TPCN2
Calcium cation ..> KCNQ1
Calcium cation -> CLCA1 group (CLCA1, CLCA2, CLCA4, 715292 [CLCA3_4]); KCNMA1
Calcium cation -> RYR2
SCT is linked to SCTR (relation type not given)
SCTR -> 100424899 [GNAS]/694289 [GNAS]
100424899 [GNAS]/694289 [GNAS] -> ADCY1 group (ADCY1, ADCY2, ADCY3, ADCY4, ADCY5, ADCY6, ADCY7, ADCY8, ADCY9)
ADCY1 group -> 3',5'-Cyclic AMP
3',5'-Cyclic AMP -> KCNMA1; CFTR (indirect effect)

Genes:
PLA2G2F (100430900): group IIF secretory phospholipase A2 isoform X2 [K01047; EC 3.1.1.4]
PLA2G1B (696712): phospholipase A2 [K01047; EC 3.1.1.4]
PLA2G12A (697726): group XIIA secretory phospholipase A2 precursor [K01047; EC 3.1.1.4]
PLA2G2E (704299): group IIE secretory phospholipase A2 [K01047; EC 3.1.1.4]
PLA2G2A (704520): phospholipase A2, membrane associated [K01047; EC 3.1.1.4]
PLA2G5 (704629): calcium-dependent phospholipase A2 precursor [K01047; EC 3.1.1.4]
PLA2G2D (704735): group IID secretory phospholipase A2 [K01047; EC 3.1.1.4]
PLA2G12B (708031): group XIIB secretory phospholipase A2-like protein isoform X2 [K01047; EC 3.1.1.4]
PLA2G2C (717084): putative inactive group IIC secretory phospholipase A2 [K01047; EC 3.1.1.4]
717517: group 10 secretory phospholipase A2 [K01047; EC 3.1.1.4]
PLA2G3 (718321): group 3 secretory phospholipase A2 [K01047; EC 3.1.1.4]
114669773: pancreatic alpha-amylase-like [K01176; EC 3.2.1.1]
AMY2B (712893): amylase, alpha 2B (pancreatic) precursor [K01176; EC 3.2.1.1]
713027: pancreatic alpha-amylase [K01176; EC 3.2.1.1]
CD38 (714399): ADP-ribosyl cyclase/cyclic ADP-ribose hydrolase 1 [K01242; EC 3.2.2.6, 2.4.99.20]
CPB1 (712639): carboxypeptidase B [K01291; EC 3.4.17.2]
CPA2 (706684): carboxypeptidase A2 [K01298; EC 3.4.17.15]
CPB2 (703317): carboxypeptidase B2 isoform X1 [K01300; EC 3.4.17.20]
CTRB2 (711100): chymotrypsinogen B2 precursor [K01310; EC 3.4.21.1]
CTRB1 (713851): chymotrypsinogen B [K01310; EC 3.4.21.1]
114677048: trypsin-2-like isoform X1 [K01312; EC 3.4.21.4]
114677057: trypsin-3-like [K01312; EC 3.4.21.4]
PRSS2 (698352): trypsin-2 precursor [K01312; EC 3.4.21.4]
PRSS1 (698729): trypsin-1 precursor [K01312; EC 3.4.21.4]
698859: putative trypsin-6 [K01312; EC 3.4.21.4]
PRSS1 (698983): protease, serine, 1 (trypsin 1) [K01312; EC 3.4.21.4]
699109: putative trypsin-6 [K01312; EC 3.4.21.4]
PRSS2 (699238): protease, serine, 2 (trypsin 2) [K01312; EC 3.4.21.4]
716882: putative trypsin-6 isoform X1 [K01312; EC 3.4.21.4]
CELA3 (574236): chymotrypsin-like elastase family member 3B precursor [K01345; EC 3.4.21.70]
100426744: chymotrypsin-like elastase family member 2A [K01346; EC 3.4.21.71]
CELA2B (106992406): chymotrypsin-like elastase family member 2B [K01346; EC 3.4.21.71]
114674066: chymotrypsin-like elastase family member 2A [K01346; EC 3.4.21.71]
114674067: chymotrypsin-like elastase family member 2A [K01346; EC 3.4.21.71]
114675932: chymotrypsin-like elastase family member 2A [K01346; EC 3.4.21.71]
694691: chymotrypsin-like elastase family member 2A [K01346; EC 3.4.21.71]
FXYD2 (704049): sodium/potassium-transporting ATPase subunit gamma isoform X1 [K01538]
ATP1A3 (706513): sodium/potassium-transporting ATPase subunit alpha-3 [K01539; EC 7.2.2.13]
ATP1A1 (710368): sodium/potassium-transporting ATPase subunit alpha-1 [K01539; EC 7.2.2.13]
ATP1A4 (719623): sodium/potassium-transporting ATPase subunit alpha-4 isoform X1 [K01539; EC 7.2.2.13]
ATP1A2 (720191): sodium/potassium-transporting ATPase subunit alpha-2 [K01539; EC 7.2.2.13]
ATP1B4 (696160): protein ATP1B4 [K01540]
ATP1B1 (700443): sodium/potassium-transporting ATPase subunit beta-1 [K01540]
ATP1B2 (716093): sodium/potassium-transporting ATPase subunit beta-2 [K01540]
ATP1B3 (716682): sodium/potassium-transporting ATPase subunit beta-3 [K01540]
PRKCA (718412): protein kinase C alpha type [K02677; EC 2.7.11.13]
CHRM3 (708901): muscarinic acetylcholine receptor M3 [K04131]
CCKAR (694742): cholecystokinin receptor type A [K04194]
RAP1A (704404): ras-related protein Rap-1A [K04353]
695596: ras-related C3 botulinum toxin substrate 1-like; K04392 Ras-related C3 botulinum toxin substrate 1 [K04392]
RAC1 (717755): ras-related C3 botulinum toxin substrate 1 isoform X1 [K04392]
RHOA (706455): transforming protein RhoA [K04513]
SCTR (695182): secretin receptor isoform X2 [K04588]
100424899: neuroendocrine secretory protein 55 [K04632]
694289: guanine nucleotide-binding protein G(s) subunit alpha isoforms XLas isoform X2 [K04632]
GNAQ (705680): guanine nucleotide-binding protein G(q) subunit alpha [K04634]
KCNQ1 (721211): potassium voltage-gated channel subfamily KQT member 1 isoform X1 [K04926]
KCNMA1 (574103): calcium-activated potassium channel subunit alpha-1 [K04936]
ITPR1 (703669): inositol 1,4,5-trisphosphate receptor type 1 isoform X1 [K04958]
ITPR2 (708714): inositol 1,4,5-trisphosphate receptor type 2 isoform X1 [K04959]
ITPR3 (718040): inositol 1,4,5-trisphosphate receptor type 3 isoform X1 [K04960]
RYR2 (717179): ryanodine receptor 2 isoform X1 [K04962]
TRPC1 (714334): short transient receptor potential channel 1 [K04964]
CLCA1 (574295): calcium-activated chloride channel regulator 1 [K05027]
CLCA2 (711959): calcium-activated chloride channel regulator 2 [K05028]
CLCA4 (712123): calcium-activated chloride channel regulator 3/4 [K05030]
715292: calcium-activated chloride channel regulator 3/4 [K05030]
CFTR (574346): cystic fibrosis transmembrane conductance regulator [K05031; EC 5.6.1.6]
CCK (100430777): cholecystokinin [K05226]
SCT (114672195): secretin [K05263]
SLC9A1 (720079): sodium/hydrogen exchanger 1 isoform X3 [K05742]
ATP2B4 (574317): plasma membrane calcium-transporting ATPase 4 [K05850; EC 7.2.2.10]
ATP2B3 (695803): plasma membrane calcium-transporting ATPase 3 isoform X1 [K05850; EC 7.2.2.10]
ATP2B2 (701149): plasma membrane calcium-transporting ATPase 2 isoform X1 [K05850; EC 7.2.2.10]
ATP2B1 (709102): plasma membrane calcium-transporting ATPase 1 isoform X2 [K05850; EC 7.2.2.10]
ATP2A3 (707768): sarcoplasmic/endoplasmic reticulum calcium ATPase 3 isoform X3 [K05853; EC 7.2.2.10]
ATP2A1 (708058): sarcoplasmic/endoplasmic reticulum calcium ATPase 1 isoform X1 [K05853; EC 7.2.2.10]
ATP2A2 (710702): sarcoplasmic/endoplasmic reticulum calcium ATPase 2 isoform X3 [K05853; EC 7.2.2.10]
PLCB2 (701951): 1-phosphatidylinositol 4,5-bisphosphate phosphodiesterase beta-2 [K05858; EC 3.1.4.11]
PLCB3 (717764): 1-phosphatidylinositol 4,5-bisphosphate phosphodiesterase beta-3 [K05858; EC 3.1.4.11]
PLCB1 (718387): 1-phosphatidylinositol 4,5-bisphosphate phosphodiesterase beta-1 [K05858; EC 3.1.4.11]
PLCB4 (718418): 1-phosphatidylinositol 4,5-bisphosphate phosphodiesterase beta-4 isoform X3 [K05858; EC 3.1.4.11]
693750: LOW QUALITY PROTEIN: ras-related protein Rap-1b [K07836]
RAP1B (718171): ras-related protein Rap-1b [K07836]
RAB3D (714222): ras-related protein Rab-3D [K07884]
RAB27B (694445): ras-related protein Rab-27B [K07886]
RAB8A (100423251): ras-related protein Rab-8A [K07901]
RAB11A (714144): ras-related protein Rab-11A [K07904]
ADCY1 (697230): adenylate cyclase type 1 isoform X1 [K08041; EC 4.6.1.1]
ADCY2 (695328): adenylate cyclase type 2 [K08042; EC 4.6.1.1]
ADCY3 (693523): adenylate cyclase type 3 [K08043; EC 4.6.1.1]
ADCY4 (714684): adenylate cyclase type 4 isoform X1 [K08044; EC 4.6.1.1]
ADCY5 (715897): adenylate cyclase type 5 [K08045; EC 4.6.1.1]
ADCY6 (707978): adenylate cyclase type 6 isoform X1 [K08046; EC 4.6.1.1]
ADCY7 (694730): adenylate cyclase type 7 [K08047; EC 4.6.1.1]
ADCY8 (695792): adenylate cyclase type 8 isoform X1 [K08048; EC 4.6.1.1]
ADCY9 (706789): adenylate cyclase type 9 isoform X1 [K08049; EC 4.6.1.1]
CPA1 (703095): carboxypeptidase A1 [K08779; EC 3.4.17.1]
CPA3 (712564): mast cell carboxypeptidase A isoform X1 [K08780; EC 3.4.17.1]
CTRL (701625): chymotrypsin-like protease CTRL-1 isoform X2 [K09632; EC 3.4.21.-]
SLC12A2 (704672): solute carrier family 12 member 2 [K10951]
CEL (722291): bile salt-activated lipase isoform X1 [K12298; EC 3.1.1.3, 3.1.1.13]
SLC4A4 (705830): electrogenic sodium bicarbonate cotransporter 1 isoform X5 [K13575]
SLC4A2 (713966): anion exchange protein 2 isoform X1 [K13855]
PNLIP (706689): pancreatic triacylglycerol lipase [K14073; EC 3.1.1.3]
PNLIPRP1 (700015): inactive pancreatic lipase-related protein 1 isoform X1 [K14074; EC 3.1.1.3]
PNLIPRP2 (706889): pancreatic lipase-related protein 2 [K14075; EC 3.1.1.3]
TPCN2 (709391): two pore calcium channel protein 2 isoform X3 [K14077]
SLC26A3 (701873): chloride anion exchanger [K14078]
BST1 (722848): ADP-ribosyl cyclase/cyclic ADP-ribose hydrolase 2 [K18152; EC 3.2.2.6, 2.4.99.20]
CA2 (574263): carbonic anhydrase 2 [K18245; EC 4.2.1.1]
PRKCB (701195): protein kinase C beta type [K19662; EC 2.7.11.13]
PRKCG (720263): protein kinase C gamma type [K19663; EC 2.7.11.13]
